One subsystem of EMBL GEMs Oceanobacillus senegalensis Marseille P3587, a genome-scale metabolic model of Oceanobacillus senegalensis Marseille P3587: 3 reactions and 2 genes.
The model file names no subsystems; reactions are grouped by the subsystem or pathway that their identifiers have in BiGG, VMH, KEGG or MetaCyc, so a group may be only a fragment of its pathway.

1. 5 carboxymethyl 2 hydroxymuconate delta isomerase, EC 5.3.3.10
   5-Carboxymethyl-2-hydroxymuconate => 5-Carboxy-2-oxohept-3-enedioate  (cytosol)

2. 2-hydroxyhepta-2,4-diene-1,7-dioate isomerase
   2-Hydroxyhepta-2-4-dienedioate <=> 2-Oxohept-3-ene-1,7-dioate  (cytosol)
   Genes: WP_085991386.1

3. 2-oxo-hept-3-ene-1,7-dioate hydratase, EC 4.2.1.-
   H2O + 2-Oxohept-3-ene-1,7-dioate => 2,4-Dihydroxyhept-2-enedioate  (cytosol)
   Genes: WP_085993281.1

Genes: WP_085991386.1, WP_085993281.1

Subsystem: Tyrosine metabolism